Carbon fixation in photosynthetic organisms - Niastella koreensis
KEGG pathway nko00710
Organism: Niastella koreensis (Prokaryotes > Bacteria > Bacteroidota > Niastella)
The steps and any description are KEGG's general ones. This genome's genes are matched to them by orthology.
Class: Metabolism > Energy metabolism

## CAM (Crassulacean acid metabolism), dark (module M00168, complete in this genome)
1. Phosphoenolpyruvate + CO2 => Oxaloacetate. Orthophosphate + Oxaloacetate <=> H2O + Phosphoenolpyruvate + CO2 (R00345, EC 4.1.1.31). Catalysed by phosphoenolpyruvate carboxylase: Niako_0113.
2. Oxaloacetate => (S)-Malate. (S)-Malate + NAD+ <=> Oxaloacetate + NADH + H+ (R00342, EC 1.1.1.37). Catalysed by malate dehydrogenase: Niako_0304.

## Reductive pentose phosphate cycle (Calvin cycle) (module M00165, partly present)
1. CO2 + D-Ribulose 1,5-bisphosphate => 3-Phospho-D-glycerate. Reaction R00024. No gene is listed for this step.
2. 3-Phospho-D-glycerate => 3-Phospho-D-glyceroyl phosphate. ATP + 3-Phospho-D-glycerate <=> ADP + 3-Phospho-D-glyceroyl phosphate (R01512, EC 2.7.2.3). Catalysed by phosphoglycerate kinase: Niako_5146.
3. 3-Phospho-D-glyceroyl phosphate => D-Glyceraldehyde 3-phosphate. D-Glyceraldehyde 3-phosphate + Orthophosphate + NAD+ <=> 3-Phospho-D-glyceroyl phosphate + NADH + H+ (R01061, EC 1.2.1.12). Catalysed by glyceraldehyde 3-phosphate dehydrogenase (phosphorylating): Niako_5147, Niako_5825.
4. D-Glyceraldehyde 3-phosphate <=> Glycerone phosphate (R01015, EC 5.3.1.1). Catalysed by triosephosphate isomerase (TIM): Niako_2168.
5. D-Glyceraldehyde 3-phosphate + Glycerone phosphate => D-Fructose 1,6-bisphosphate. D-Fructose 1,6-bisphosphate <=> Glycerone phosphate + D-Glyceraldehyde 3-phosphate (R01068, EC 4.1.2.13). Catalysed by fructose-bisphosphate aldolase, class II: Niako_4527; fructose-bisphosphate aldolase, class I: Niako_4529.
6. D-Fructose 1,6-bisphosphate => D-Fructose 6-phosphate. D-Fructose 1,6-bisphosphate + H2O <=> D-Fructose 6-phosphate + Orthophosphate (R00762, EC 3.1.3.11). Catalysed by fructose-1,6-bisphosphatase I: Niako_2092.
7. D-Fructose 6-phosphate + D-Glyceraldehyde 3-phosphate <=> D-Erythrose 4-phosphate + D-Xylulose 5-phosphate (R01067, EC 2.2.1.1). Catalysed by transketolase: Niako_0064, Niako_0065, Niako_2499, Niako_5558, Niako_5559, Niako_5708, Niako_6883.
8. D-Erythrose 4-phosphate + Glycerone phosphate => Sedoheptulose 1,7-bisphosphate. Sedoheptulose 1,7-bisphosphate <=> Glycerone phosphate + D-Erythrose 4-phosphate (R01829, EC 4.1.2.13). Catalysed by fructose-bisphosphate aldolase, class II: Niako_4527; fructose-bisphosphate aldolase, class I: Niako_4529.
9. From the product of step 7: D-Erythrose 4-phosphate + D-Fructose 6-phosphate => Sedoheptulose 7-phosphate + D-Glyceraldehyde 3-phosphate. Sedoheptulose 7-phosphate + D-Glyceraldehyde 3-phosphate <=> D-Erythrose 4-phosphate + D-Fructose 6-phosphate (R08575, EC 2.2.1.2). Catalysed by transaldolase: Niako_1565.
10. From the product of step 8: Sedoheptulose 1,7-bisphosphate => Sedoheptulose 7-phosphate. Reaction R01845. No gene is listed for this step.
11. Sedoheptulose 7-phosphate + D-Glyceraldehyde 3-phosphate <=> D-Ribose 5-phosphate + D-Xylulose 5-phosphate (R01641, EC 2.2.1.1). Catalysed by transketolase: Niako_0064, Niako_0065, Niako_2499, Niako_5558, Niako_5559, Niako_5708, Niako_6883.
12. D-Ribose 5-phosphate <=> D-Ribulose 5-phosphate (R01056, EC 5.3.1.6). Catalysed by ribose 5-phosphate isomerase A: Niako_5314; ribose 5-phosphate isomerase B: Niako_6579.
13. From the product of step 11: D-Xylulose 5-phosphate => D-Ribulose 5-phosphate. D-Ribulose 5-phosphate <=> D-Xylulose 5-phosphate (R01529, EC 5.1.3.1). Catalysed by ribulose-phosphate 3-epimerase: Niako_0344.
14. D-Ribulose 5-phosphate => D-Ribulose 1,5-bisphosphate. Reaction R01523. No gene is listed for this step.

## Further reactions
Oxaloacetate => Phosphoenolpyruvate. ATP + Oxaloacetate <=> ADP + Phosphoenolpyruvate + CO2 (R00341, EC 4.1.1.49). Catalysed by phosphoenolpyruvate carboxykinase (ATP): Niako_5471.
(S)-Malate <=> Pyruvate + CO2. (S)-Malate + NADP+ <=> Pyruvate + CO2 + NADPH + H+ (R00216, EC 1.1.1.40). Catalysed by malate dehydrogenase (oxaloacetate-decarboxylating)(NADP+): Niako_0141.

## Modules complete in this genome
CAM (Crassulacean acid metabolism), dark (M00168)
